EMBL GEMs Sphaerochaeta coccoides DSM 17374: genome-scale metabolic model of Sphaerochaeta coccoides DSM 17374
Built automatically with CarveMe from the RefSeq genome (Machado et al. 2018, PMID 30192979).

The model has 1127 reactions, 852 metabolites and 446 genes. Metabolites by compartment: cytosol 632, periplasm 115, extracellular space 105.
The model file names no subsystems; reactions are grouped by the subsystem or pathway that their identifiers have in BiGG, VMH, KEGG or MetaCyc, so a group may be only a fragment of its pathway.

Subsystems (reactions, genes):
- Exchange and demand reactions: 107, 0
- Glycerophospholipid metabolism: 95, 11
- Cell Envelope Biosynthesis: 90, 16
- Nucleotide Salvage Pathway: 85, 37
- Transport, Inner Membrane: 82, 34
- Alternate Carbon Metabolism: 81, 69
- Transport: 72, 63
- Cofactor and Prosthetic Group Biosynthesis: 71, 45
- Transport, Outer Membrane Porin: 26, 1
- Arginine and proline metabolism: 24, 14
- Murein Recycling: 23, 9
- Glycolysis / Gluconeogenesis: 23, 25
- Purine and Pyrimidine Biosynthesis: 22, 17
- Transport, extracellular: 21, 7
- Methionine Metabolism: 20, 9
- Inorganic Ion Transport and Metabolism: 20, 11
- Valine, leucine, and isoleucine metabolism: 16, 13
- Tyrosine, Tryptophan, and Phenylalanine Metabolism: 15, 10
- Reactions with no subsystem: 12, 9
- Threonine and Lysine Metabolism: 12, 8
- Pyruvate metabolism: 11, 14
- Membrane Lipid Metabolism: 11, 5
- Folate Metabolism: 10, 7
- Histidine metabolism: 10, 9
- Glycine and Serine Metabolism: 9, 9
- Fatty Acid Metabolism: 9, 0
- Pentose phosphate pathway: 8, 8
- Cysteine Metabolism: 7, 8
- Oxidative Phosphorylation: 7, 7
- 4 hydroxyphenylacetate catabolism: 6, 1
- Alanine and Aspartate Metabolism: 6, 7
- Carbohydrates and related molecules: 6, 5
- Citric Acid Cycle: 5, 10
- Pyrimidine metabolism: 5, 4
- Energy Metabolism: 4, 3
- Xylan Metabolism: 4, 2
- Glutamate metabolism: 4, 5
- Amino Acid Metabolism: 4, 2
- Lysine biosynthesis: 3, 1
- Methylglyoxal Metabolism: 3, 2
- Sulfur metabolism: 3, 0
- Starch and sucrose metabolism: 3, 4
- Glycine, serine, alanine, and threonine metabolism: 3, 3
- Amino acids and related molecules: 3, 3
- Central Metabolism: 3, 3
- Mannan Metabolism: 3, 1
- Murein Biosynthesis: 3, 1
- Anaplerotic Reactions: 3, 2
- NAD Metabolism: 3, 4
- Tyrosine metabolism: 2, 1
- Nucleotide Metabolism: 2, 2
- Aromatic Compound degradation: 2, 0
- Alternate Carbon and Nitrogen source, Amines and Polyamines Metabolism: 2, 1
- Folate biosynthesis: 2, 0
- Fructose and mannose metabolism: 2, 0
- Galactose metabolism: 2, 1
- Glucan Metabolism: 2, 1
- Transport, Outer Membrane: 2, 1
- Biomass and maintenance functions: 2, 3
- Pentose and glucuronate interconversions: 1, 1
- Aminosugars metabolism: 1, 0
- Riboflavin metabolism: 1, 1
- Propanoate metabolism: 1, 1
- Nucleotides: 1, 1
- Tryptophan metabolism: 1, 1
- Glycine, serine and threonine metabolism: 1, 0
- Cellulose Metabolism: 1, 0
- Other Amino Acid Metabolism: 1, 2
- Secondary transporters: 1, 0
- Phosphate and sulfur: 1, 0
- Membrane bioenergetics: 1, 1
- Putative Transporters: 1, 0
- Glycerolipid metabolism: 1, 1
- Glyoxylate Metabolism: 1, 1
- Glyoxylate and dicarboxylate metabolism: 1, 1
- Calvin cycle/Pentose phosphate pathway: 1, 0
- Butanoate metabolism: 1, 0
- Laminarine Metabolism: 1, 1
- Vitamins and Cofactor Biosynthesis: 1, 1
- Nicotinate and nicotinamide metabolism: 1, 1
- Nitrogen metabolism: 1, 0
- TCA cycle: 1, 2
- Nucleotides and nucleic acids: 1, 1
- PEP-dependent transporter: 1, 0
- Alanine, aspartate and glutamate metabolism: 1, 0
- Oxidoreduction of electron transfer metabolites: 1, 0
- FUM transport: 1, 0
- Sulfur Cysteine and methionine metabolism: 1, 0
- Cofactor and Prosthetic Group Metabolism: 1, 2
- ATP-driven transport: 1, 5

Biomass reaction Biomass reaction: 0.000215957 10-Formyltetrahydrofolate + 0.497466 L-Alanine + 0.000215957 S-Adenosyl-L-methionine + 0.286451 L-Arginine + 0.233442 L-Asparagine + 0.233442 L-Aspartate + 52.4155 ATP + 0.00504062 Calcium + 0.00504062 Chloride + 0.000557809 Coenzyme A + 9.68419e-05 Co2+ + 0.129292 CTP + 0.000686609 Cu2+ + 0.0886878 L-Cysteine + 0.0253397 DATP + 0.0261638 DCTP + 0.0261638 DGTP + 0.0253397 DTTP + 0.000215957 Flavin adenine dinucleotide oxidized + 0.00650293 Fe2+ + 0.00756142 Fe3+ + 0.254849 L-Glutamine + 0.254849 L-Glutamate + 0.59329 Glycine + 0.208303 GTP + 47.0666 H2O + 0.0917461 L-Histidine + 0.281354 L-Isoleucine + 0.189029 Potassium + 0.436303 L-Leucine + 0.332324 L-Lysine + 0.148832 L-Methionine + 0.00840103 Magnesium + 0.000215957 5,10-Methylenetetrahydrofolate + 0.000669178 Mn2+ + 9.68419e-05 Menaquinol 8 + 0.00177318 Nicotinamide adenine dinucleotide + 0.000432883 Nicotinamide adenine dinucleotide phosphate + 0.179414 L-Phenylalanine + 0.214074 L-Proline + 0.000215957 Pyridoxal 5'-phosphate + 0.000215957 Riboflavin + 0.208977 L-Serine + 0.004201 Sulfate + 0.000215957 5,6,7,8-Tetrahydrofolate + 0.000215957 Thiamine diphosphate + 0.245675 L-Threonine + 0.0550478 L-Tryptophan + 0.133541 L-Tyrosine + 0.0968419 Undecaprenyl-diphospho-N-acetylmuramoyl-(N-acetylglucosamine)-L-ala-D-glu-meso-2,6-diaminopimeloyl-D-ala-D-ala + 0.139553 UTP + 0.409798 L-Valine + 0.000330231 Zinc => 52.2462 ADP + 52.2462 H+ + 52.242 Phosphate + 0.749462 Diphosphate